A KEGG organism pathway
Organism: Ursus arctos (brown bear) (Eukaryotes > Animals > Mammals > Carnivora)
Genes are placed on KEGG's reference pathway by orthology. The organism may not use every step.

Interactions and regulation (reference wiring, genes placed by orthology)
- PAN2 binds PAN3.
- PABPC5 group (PABPC5, PABPC1, PABPC4L, PABPC1L, PABPC4, 113242138 [PABPC], 113246576 [PABPC], 125281205 [PABPC]) binds TOB2 group (TOB2, BTG2, BTG3, BTG1, BTG4, TOB1).
- PABPC5 group activates PAN3 by binding.
- PABPC5 group activates CNOT7/CNOT8.

Genes
- PFKP (113241114): ATP-dependent 6-phosphofructokinase, platelet type isoform X1 [K00850; EC 2.7.1.11]
- PFKL (113252099): ATP-dependent 6-phosphofructokinase, liver type [K00850; EC 2.7.1.11]
- PFKM (113257678): ATP-dependent 6-phosphofructokinase, muscle type [K00850; EC 2.7.1.11]
- PNPT1 (113245464): polyribonucleotide nucleotidyltransferase 1, mitochondrial isoform X1 [K00962; EC 2.7.7.8]
- PNLDC1 (113259622): poly(A)-specific ribonuclease PNLDC1 [K01148; EC 3.1.13.4]
- PARN (113270774): poly(A)-specific ribonuclease PARN isoform X5 [K01148; EC 3.1.13.4]
- ENO2 (113257953): gamma-enolase [K01689; EC 4.2.1.11]
- ENO1 (113270547): alpha-enolase isoform X4 [K01689; EC 4.2.1.11]
- ENO3 (113271065): beta-enolase [K01689; EC 4.2.1.11]
- TENT4B (113252221): terminal nucleotidyltransferase 4B isoform X1 [K03514; EC 2.7.7.19]
- TENT4A (113260709): terminal nucleotidyltransferase 4A isoform X1 [K03514; EC 2.7.7.19]
- EXOSC9 (113255628): exosome complex component RRP45 [K03678]
- EXOSC2 (113266524): exosome complex component RRP4 [K03679]
- EXOSC3 (113260442): exosome complex component RRP40 [K03681]
- HSPA9 (113261795): stress-70 protein, mitochondrial [K04043]
- HSPD1 (113250626): 60 kDa heat shock protein, mitochondrial [K04077; EC 5.6.1.7]
- EXOSC1 (113251785): exosome complex component CSL4 [K07573]
- CNOT4 (113264507): CCR4-NOT transcription complex subunit 4 isoform X1 [K10643; EC 2.3.2.27]
- EXOSC4 (113247677): exosome complex component RRP41 [K11600]
- PAN2 (113256422): PAN2-PAN3 deadenylation complex catalytic subunit PAN2 isoform X1 [K12571; EC 3.1.13.4]
- PAN3 (113251214): PAN2-PAN3 deadenylation complex subunit PAN3 isoform X3 [K12572]
- CNOT3 (113247382): CCR4-NOT transcription complex subunit 3 isoform X1 [K12580]
- CNOT7 (113262161): CCR4-NOT transcription complex subunit 7 [K12581]
- CNOT8 (113264002): CCR4-NOT transcription complex subunit 8 isoform X1 [K12581]
- DCPS (113259881): m7GpppX diphosphatase [K12584; EC 3.6.1.59]
- DIS3 (113251414): exosome complex exonuclease RRP44 isoform X1 [K12585; EC 3.1.13.-]
- EXOSC8 (113251264): exosome complex component RRP43 [K12586]
- EXOSC6 (113252479): exosome complex component MTR3 [K12587]
- EXOSC7 (113256772): exosome complex component RRP42 [K12589]
- EXOSC5 (113243537): exosome complex component RRP46 [K12590]
- EXOSC10 (113270513): exosome component 10 [K12591; EC 3.1.13.-]
- C1D (113244751): nuclear nucleic acid-binding protein C1D [K12592]
- MPHOSPH6 (113252539): M-phase phosphoprotein 6 [K12593]
- ZCCHC7 (113260448): zinc finger CCHC domain-containing protein 7 [K12597]
- MTREX (113255328): exosome RNA helicase MTR4 [K12598; EC 5.6.2.6]
- SKIC2 (113243737): SKI2 subunit of superkiller complex protein [K12599; EC 5.6.2.6]
- SKIC3 (113255081): SKI3 subunit of superkiller complex protein [K12600]
- SKIC8 (113263799): SKI8 subunit of superkiller complex protein isoform X2 [K12602]
- CNOT6 (113261545): CCR4-NOT transcription complex subunit 6 isoform X1 [K12603; EC 3.1.13.4]
- CNOT6L (113263242): CCR4-NOT transcription complex subunit 6-like isoform X1 [K12603; EC 3.1.13.4]
- CNOT1 (113252309): CCR4-NOT transcription complex subunit 1 isoform X1 [K12604]
- CNOT2 (113256274): CCR4-NOT transcription complex subunit 2 isoform X2 [K12605]
- CNOT9 (113250453): CCR4-NOT transcription complex subunit 9 [K12606]
- CNOT10 (113253762): CCR4-NOT transcription complex subunit 10 isoform X2 [K12607]
- DCP1A (113256979): mRNA-decapping enzyme 1A isoform X1 [K12610; EC 3.-.-.-]
- DCP1B (113258048): mRNA-decapping enzyme 1B isoform X1 [K12611; EC 3.-.-.-]
- DCP2 (113254985): m7GpppN-mRNA hydrolase isoform X1 [K12613; EC 3.6.1.62]
- DDX6 (113259985): probable ATP-dependent RNA helicase DDX6 [K12614; EC 5.6.2.7]
- EDC3 (113240968): enhancer of mRNA-decapping protein 3 isoform X2 [K12615]
- EDC4 (113252386): enhancer of mRNA-decapping protein 4 isoform X1 [K12616]
- PATL1 (113248883): protein PAT1 homolog 1 isoform X1 [K12617]
- XRN1 (113254016): 5'-3' exoribonuclease 1 isoform X1 [K12618; EC 3.1.13.-]
- XRN2 (113246784): 5'-3' exoribonuclease 2 isoform X2 [K12619; EC 3.1.13.-]
- LSM1 (113262094): U6 snRNA-associated Sm-like protein LSm1 isoform X1 [K12620]
- 113242218: LOW QUALITY PROTEIN: U6 snRNA-associated Sm-like protein LSm3 [K12622]
- LSM3 (113257226): U6 snRNA-associated Sm-like protein LSm3 isoform X2 [K12622]
- LSM5 (113262475): U6 snRNA-associated Sm-like protein LSm5 isoform X2 [K12624]
- 123001714: LOW QUALITY PROTEIN: U6 snRNA-associated Sm-like protein LSm5 [K12624]
- LSM6 (113255727): U6 snRNA-associated Sm-like protein LSm6 [K12625]
- LSM7 (113242763): U6 snRNA-associated Sm-like protein LSm7 [K12626]
- LSM8 (113263369): LSM8 homolog, U6 small nuclear RNA associated [K12627]
- 113242138: LOW QUALITY PROTEIN: polyadenylate-binding protein 4-like [K13126]
- PABPC5 (113242175): polyadenylate-binding protein 5 [K13126]
- 113246576: polyadenylate-binding protein 1-like 2 [K13126]
- PABPC1 (113252872): polyadenylate-binding protein 1 [K13126]
- PABPC4L (113255673): polyadenylate-binding protein 4-like [K13126]
- PABPC1L (113258643): polyadenylate-binding protein 1-like [K13126]
- PABPC4 (113268249): polyadenylate-binding protein 4 isoform X1 [K13126]
- 125281205: polyadenylate-binding protein 1-like 2 [K13126]
- DHX36 (113254083): ATP-dependent DNA\/RNA helicase DHX36 [K14442; EC 5.6.2.6]
- TOB2 (113241727): protein Tob2 [K14443]
- BTG2 (113242519): protein BTG2 [K14443]
- BTG3 (113243853): protein BTG3 [K14443]
- BTG1 (113256171): protein BTG1 [K14443]
- BTG4 (113259791): protein BTG4 [K14443]
- TOB1 (113265636): protein Tob1 [K14443]
- NUDT16 (113253933): U8 snoRNA-decapping enzyme [K16855; EC 3.6.1.62, 3.6.1.64]
- DIS3L (113240883): DIS3-like exonuclease 1 isoform X1 [K18681; EC 3.1.13.-]

Name of this pathway: RNA degradation - Ursus arctos (brown bear)
KEGG pathway uah03018
Class: Genetic Information Processing > Folding, sorting and degradation

The correct processing, quality control and turnover of cellular RNA molecules are critical to many aspects in the expression of genetic information. In eukaryotes, two major pathways of mRNA decay exist and both pathways are initiated by poly(A) shortening of the mRNA. In the 5' to 3' pathway, this is followed by decapping which then permits the 5' to 3' exonucleolytic degradation of transcripts. In the 3' to 5' pathway, the exosome, a large multisubunit complex, plays a key role. The exosome exists in archaeal cells, too. In bacteria, endoribonuclease E, a key enzyme involved in RNA decay and processing, organizes a protein complex called degradosome. RNase E or R interacts with the phosphate-dependent exoribonuclease polynucleotide phosphorylase, DEAD-box helicases, and additional factors in the RNA-degrading complex.
